Thiosulfate disproportionation III (rhodanese)

Organism: Oryza rufipogon
Source: Plant Reactome R-ORU-1119581; GO: sulfur compound metabolic process (GO:0006790)

Inferred computationally, by protein orthology, from the curated rice pathway; names of forms and residue numbers follow that pathway's proteins.

Part of: Inorganic nutrients metabolism

Steps:

1. thiosulfate+hydrogen cyanide->sulfite+thiocyanate
Reaction: HCN + thiosulfate -> H2SO3 + thiocyanate
Takes place in: cytosol
Enzyme or catalyst: ORUFI02G05220, thiosulfate-cyanide sulfurtransferase activity (EC 2.8.1.1)
Where:
  HCN = hydrogen cyanide
  H2SO3 = sulfurous acid

Genes (1): ORUFI02G05220